# RNA biosynthesis > RNA polymerase II-dependent transcription > transcription co-activation > TFIId complex > component TAF4

Organism: Aquilegia oxysepala
Source: MapMan bin assignment (PLAZA 5.0)

Genes assigned to this bin (4):
Aqoxy1G00816, Aqoxy1G00817, Aqoxy2G03346, Aqoxy4G02607

Identifier: 15.3.4.2.4
Parent bin: RNA biosynthesis > RNA polymerase II-dependent transcription > transcription co-activation > TFIId complex
